A KEGG organism pathway
Organism: Kineothrix sedimenti (Prokaryotes > Bacteria > Clostridia > Kineothrix)
Genes are placed on KEGG's reference pathway by orthology. The organism may not use every step.
Only part of this genome's gene assignments is listed here.

## Reactions
  5,6-Dihydrouracil <=> 3-Ureidopropionate. 5,6-Dihydrouracil + H2O <=> 3-Ureidopropionate (R02269, EC 3.5.2.2). Catalysed by dihydropyrimidinase: hydA (V6984_15955).
  (R)-5,6-Dihydrothymine <=> (R)-3-Ureidoisobutyrate. (R)-5,6-Dihydrothymine + H2O <=> (R)-3-Ureidoisobutyrate (R03055, EC 3.5.2.2). Catalysed by dihydropyrimidinase: hydA.
  Carbamoyl phosphate => N-Carbamoyl-L-aspartate. Carbamoyl phosphate + L-Aspartate <=> Orthophosphate + N-Carbamoyl-L-aspartate (R01397, EC 2.1.3.2). Catalysed by aspartate carbamoyltransferase catalytic subunit: pyrB (V6984_14760).
  Orotate + 5-Phospho-alpha-D-ribose 1-diphosphate <=> Orotidine 5'-phosphate. Orotidine 5'-phosphate + Diphosphate <=> Orotate + 5-Phospho-alpha-D-ribose 1-diphosphate (R01870, EC 2.4.2.10). Catalysed by orotate phosphoribosyltransferase: pyrE (V6984_08060).
  Orotidine 5'-phosphate => UMP. Orotidine 5'-phosphate <=> UMP + CO2 (R00965, EC 4.1.1.23). Catalysed by orotidine-5'-phosphate decarboxylase: pyrF (V6984_07995).
  dUMP => dTMP. dUMP + 5,10-Methylenetetrahydrofolate <=> Dihydrofolate + dTMP (R02101, EC 2.1.1.45). Catalysed by thymidylate synthase: thyA (V6984_16525).
  dTMP => dTDP. ATP + dTMP <=> ADP + dTDP (R02094, EC 2.7.4.9). Catalysed by dTMP kinase: tmk (V6984_14210).
  UMP <=> UDP. ATP + UMP <=> ADP + UDP (R00158, EC 2.7.4.22). Catalysed by uridylate kinase: pyrH (V6984_10480).
  Uracil => UMP. UMP + Diphosphate <=> Uracil + 5-Phospho-alpha-D-ribose 1-diphosphate (R00966, EC 2.4.2.9). Catalysed by uracil phosphoribosyltransferase: upp (V6984_01895).
  UMP => Uridine. UMP + H2O <=> Uridine + Orthophosphate (R00963, EC 3.1.3.5). Catalysed by 5'/3'-nucleotidase: surE (V6984_01530).
  dUMP => dUDP. ATP + dUMP <=> ADP + dUDP (R02098, EC 2.7.4.9). Catalysed by dTMP kinase: tmk.
  dUMP => Deoxyuridine. dUMP + H2O <=> Deoxyuridine + Orthophosphate (R02102, EC 3.1.3.5). Catalysed by 5'/3'-nucleotidase: surE.
  dTMP => Thymidine. dTMP + H2O <=> Thymidine + Orthophosphate (R01569, EC 3.1.3.5). Catalysed by 5'/3'-nucleotidase: surE.
  UTP => dUTP. UTP + Formate <=> dUTP + CO2 + H2O (R11635, EC 1.1.98.6). Catalysed by ribonucleoside-triphosphate reductase (formate): V6984_07985.
  CMP => Cytidine. CMP + H2O <=> Cytidine + Orthophosphate (R00511, EC 3.1.3.5). Catalysed by 5'/3'-nucleotidase: surE.
  CMP <=> CDP. ATP + CMP <=> ADP + CDP (R00512, EC 2.7.4.25). Catalysed by CMP/dCMP kinase: cmk (V6984_13850).
  dCMP => dUMP. dCMP + H2O <=> dUMP + Ammonia (R01663, EC 3.5.4.12). Catalysed by dCMP deaminase: V6984_01900.
  dCMP => Deoxycytidine. dCMP + H2O <=> Deoxycytidine + Orthophosphate (R01664, EC 3.1.3.5). Catalysed by 5'/3'-nucleotidase: surE.
  dCMP <=> dCDP. ATP + dCMP <=> ADP + dCDP (R01665, EC 2.7.4.25). Catalysed by CMP/dCMP kinase: cmk.
  CTP => dCTP. CTP + Formate <=> dCTP + CO2 + H2O (R11636, EC 1.1.98.6). Catalysed by ribonucleoside-triphosphate reductase (formate): V6984_07985.
  2',3'-Cyclic UMP => 3'-UMP. 2',3'-Cyclic UMP + H2O <=> 3'-UMP (R03538, EC 3.1.4.16). Catalysed by 2',3'-cyclic-nucleotide 2'-phosphodiesterase / 3'-nucleotidase: V6984_22255.
  3'-UMP => Uridine. 3'-UMP + H2O <=> Uridine + Orthophosphate (R01877, EC 3.1.3.6). Catalysed by 2',3'-cyclic-nucleotide 2'-phosphodiesterase / 3'-nucleotidase: V6984_22255; 5'/3'-nucleotidase: surE.
  2',3'-Cyclic CMP => 3'-CMP. 2',3'-Cyclic CMP + H2O <=> 3'-CMP (R03929, EC 3.1.4.16). Catalysed by 2',3'-cyclic-nucleotide 2'-phosphodiesterase / 3'-nucleotidase: V6984_22255.
  3'-CMP => Cytidine. 3'-CMP + H2O <=> Cytidine + Orthophosphate (R02370, EC 3.1.3.6). Catalysed by 2',3'-cyclic-nucleotide 2'-phosphodiesterase / 3'-nucleotidase: V6984_22255; 5'/3'-nucleotidase: surE.

This pathway is Pyrimidine metabolism - Kineothrix sedimenti.
KEGG pathway ksi00240
Class: Metabolism > Nucleotide metabolism
